Organism: Algoriella xinjiangensis. Proteins placed by automatic annotation (unreviewed entries).

Sub-pathway: protoheme from protoporphyrin-IX
Step 1 of 1: protoporphyrin ferrochelatase (EC 4.98.1.1); coproporphyrin ferrochelatase (EC 4.99.1.9). Genes: hemH (SAMN05421738_102225, A0A1I4TJ52)
  heme b + 2 H(+) = protoporphyrin IX + Fe(2+) [RHEA:22584]
  Fe-coproporphyrin III + 2 H(+) = coproporphyrin III + Fe(2+) [RHEA:49572]

Pathway: protoheme biosynthesis (porphyrin-containing compound metabolism) in Algoriella xinjiangensis.
